L-valine degradation I

Organism: Aquilegia coerulea
Source: AcoeruleaCyc enzyme list, placed on PMN pathways by enzyme name (computationally predicted pathway/genome database)

Reaction steps:
1. L-valine + 2-oxoglutarate <=> L-glutamate + 3-methyl-2-oxobutanoate (EC 2.6.1.42; BRANCHED-CHAINAMINOTRANSFERVAL-RXN)
   no enzyme is linked to this step in the database
2. 3-methyl-2-oxobutanoate + coenzyme A + NAD+ => isobutanoyl-CoA + CO2 + NADH (EC 1.2.1.25; 1.2.1.25-RXN)
   no enzyme is linked to this step in the database
3. isobutanoyl-CoA + an oxidized electron-transfer flavoprotein + H+ => methylacrylyl-CoA + a reduced electron-transfer flavoprotein (EC 1.3.8.5; MEPROPCOA-FAD-RXN)
   no enzyme is linked to this step in the database
4. methylacrylyl-CoA + H2O => (S)-3-hydroxy-isobutanoyl-CoA (EC 4.2.1.17; METHYLACYLYLCOA-HYDROXY-RXN)
   no enzyme is linked to this step in the database
5. (S)-3-hydroxy-isobutanoyl-CoA + H2O => (S)-3-hydroxy-isobutanoate + H+ + coenzyme A (EC 3.1.2.4; 3-HYDROXYISOBUTYRYL-COA-HYDROLASE-RXN)
   enzyme: 3-hydroxyisobutyryl-CoA hydrolase, encoded by Aqcoe5G411900, Aqcoe2G044600, Aqcoe3G228300, Aqcoe7G396400, Aqcoe7G191900, Aqcoe1G192900
6. (S)-3-hydroxy-isobutanoate + NAD+ => H+ + NADH + (S)-methylmalonate-semialdehyde (EC 1.1.1.31; 3-HYDROXYISOBUTYRATE-DEHYDROGENASE-RXN)
   enzyme: 3-hydroxyisobutyrate dehydrogenase, encoded by Aqcoe6G234300, Aqcoe1G181300
7. (S)-methylmalonate-semialdehyde + coenzyme A + NAD+ + H2O => propanoyl-CoA + hydrogen carbonate + NADH + H+ (EC 1.2.1.27; RXN-11213)
   enzyme: methylmalonate-semialdehyde dehydrogenase, encoded by Aqcoe5G164200
8. L-glutamate + (S)-methylmalonate-semialdehyde <=> 2-oxoglutarate + (S)-3-amino-2-methylpropanoate (EC 2.6.1.22; 2.6.1.22-RXN)
   no enzyme is linked to this step in the database
   follows step 6

Genes (9): Aqcoe5G411900, Aqcoe2G044600, Aqcoe3G228300, Aqcoe7G396400, Aqcoe7G191900, Aqcoe1G192900, Aqcoe6G234300, Aqcoe1G181300, Aqcoe5G164200

Identifier: VALDEG-PWY
Pathway class: L-valine Degradation
Linked pathways: 3-methyl-2-oxobutanoate -> phosphopantothenate biosynthesis I
Evidence in the reference record: computational

Summary (from the reference record of this pathway):
In plants the branched-chain amino acids, leucine, isoleucine and valine, can be broken down. The end products of the catabolic pathways, acetyl-CoA, propionyl-CoA and acetoacetate, enter the TCA cycle to generate energy. The branched-chain amino acids promote their own degradations, but only during seed germination, senescence, or under sugar starvation. It suggests the degradation pathways provide alternative carbon sources for the plant during severe conditions. In addition, the branched-chain amino acids and their derived alpha-keto acids are cytotoxic. Thus the degradation pathways may be an important detoxification mechanism to prevent their build-up. Degradation of the three branched-chain amino acids shares the same enzymes for the initial steps. All the Arabidopsis enzymes for leucine degradation have been detected in mitochondria[PMID 14764908], suggesting a mitochondrial location of the pathway. A few later step enzymes for isoleucine and valine degradation were not detected in this organelle. Rather, they were found in peroxisomes. It is possible that the degradation of isoleucine and valine spans mitochondria and peroxisomes in Arabidopsis[PMID 14764908]. In some other plants including mung bean and sunflower, isolated peroxisomes can convert labeled branched-chain amino acids to propionyl- and acetyl-CoAs. It indicates peroxisomes could be the sole location of branched-chain amino acid degradation pathways in certain species[PMID 16666252, 16667190].
